Organism: Vibrio sinaloensis DSM 21326. Proteins placed by automatic annotation (unreviewed entries).

Member: tRNA (guanine(46)-N(7))-methyltransferase (EC 2.1.1.33). Genes: trmB (VISI1226_18911, E8M9L3)
  guanosine(46) in tRNA + S-adenosyl-L-methionine = N(7)-methylguanosine(46) in tRNA + S-adenosyl-L-homocysteine [RHEA:42708]

Pathway: N(7)-methylguanine-tRNA biosynthesis (trna modification) in Vibrio sinaloensis DSM 21326.
